Oxidative phosphorylation in Eurystomus gularis

Class: Energy metabolism. Proteins placed by automatic annotation (unreviewed entries).

Other members. Genes: Cox5a (EURGUL_R08754, A0A7L4CVS8), Cox6a1 (EURGUL_R07533, A0A7L4D0V9), Cox4i1 (EURGUL_R05784, A0A7L4D8N5), Cox7b (EURGUL_R07450, A0A7L4DHS1), Cox7c (EURGUL_R12779, A0A7L4DV52)
